RNA biosynthesis > organelle machinery > RNA polymerase activities > plastid-encoded RNA polymerase (PEP) complex > essential co-factor components > component PAP4/FSD3
Glycine max, MapMan bin assignment (MapMan store resource 533)

Identifier: 15.6.1.2.2.4
Parent bin: RNA biosynthesis > organelle machinery > RNA polymerase activities > plastid-encoded RNA polymerase (PEP) complex > essential co-factor components

Genes assigned to this bin (1):
- LOC100778673 (superoxide dismutase [Fe] 3, chloroplastic)
